Pathway: Glyoxylate and dicarboxylate metabolism - Bdellovibrio bacteriopascens
KEGG pathway bdv00630
Organism: Bdellovibrio bacteriopascens (Prokaryotes > Bacteria > Bdellovibrionota > Bdellovibrio)
The steps and any description are KEGG's general ones. This genome's genes are matched to them by orthology.
Only part of this genome's gene assignments is listed here.
Class: Metabolism > Carbohydrate metabolism

Reactions
Glycine => Ammonia. Glycine + Tetrahydrofolate + NAD+ <=> 5,10-Methylenetetrahydrofolate + Ammonia + CO2 + NADH + H+ (R01221, EC 1.4.1.27). Catalysed by dihydrolipoyl dehydrogenase: lpdA (QJS83_00285), lpdA (QJS83_06375); glycine cleavage system T protein (aminomethyltransferase): gcvT (QJS83_06730).
Acetate => Acetyl-CoA. ATP + Acetate + CoA <=> AMP + Diphosphate + Acetyl-CoA (R00235, EC 6.2.1.1). Catalysed by acetyl-CoA synthetase: acs (QJS83_13195).
